Organism: Thioalbus denitrificans. Proteins placed by automatic annotation (unreviewed entries).

Sub-pathway: dUMP from dCTP (dUTP route)
Step 1 of 2: dCTP deaminase (EC 3.5.4.13). Genes: dcd (DFQ59_102737, A0A369CH13)
  dCTP + H2O + H(+) = dUTP + NH4(+) [RHEA:22680]
Step 2 of 2: dUTP diphosphatase (EC 3.6.1.23). Genes: dut (DFQ59_103333, A0A369CE27)
  dUTP + H2O = dUMP + diphosphate + H(+) [RHEA:10248]

Pathway: dUMP biosynthesis (pyrimidine metabolism) in Thioalbus denitrificans.
